Glycerol degradation via glycerol kinase pathway in Vibrio hangzhouensis

Class: Polyol metabolism. Proteins placed by automatic annotation (unreviewed entries).

Sub-pathway: sn-glycerol 3-phosphate from glycerol
Step 1 of 1: glycerol kinase (EC 2.7.1.30). Genes: glpK (SAMN04488244_10819, A0A1H5XXX4)
  glycerol + ATP = sn-glycerol 3-phosphate + ADP + H(+) [RHEA:21644]
